A KEGG organism pathway
Organism: Propithecus coquereli (Coquerel's sifaka) (Eukaryotes > Animals > Mammals > Primates)
The steps and any description are KEGG's general ones. This genome's genes are matched to them by orthology.

Interactions and regulation (reference wiring, genes placed by orthology):
  Key: -> activation, -| inhibition, => induced expression, =| repressed expression, --- binding, -+- dissociation, ..> indirect effect, -/- lost interaction, ... state change.
  PRNP ... PRNP
  PRNP --- NCAM1; LAMC1
  PRNP -> STIP1; FYN
  PRNP -> SOD1 (indirect effect)
  PRNP -| BAX (indirect effect)
  STIP1 -> 3',5'-Cyclic AMP
  3',5'-Cyclic AMP -> PRKACA/PRKACB
  PRNP --- HSPA5
  Calcium cation -> PPP3CA group (PPP3CA, PPP3CC, PPP3CB, PPP3R2, PPP3R1)
  PPP3CA group -> BAD (dephosphorylation)
  PRNP -| HSPA5
  PRNP -> RYR1/RYR2/RYR3; ITPR1/ITPR2/ITPR3 (indirect effect)
  HSPA5 -| EIF2AK3
  EIF2AK3 -> EIF2S1/105815896 [EIF2S1]
  EIF2S1/105815896 [EIF2S1] -> ATF4
  ATF4 => DDIT3
  PRNP -| CACNA1C group (CACNA1C, CACNA1D, CACNA1F, 105826139 [CACNA1B], 105815312 [CACNA1S], 105826943 [CACNA1S])
  PRNP -| the complex of PSMA6 group (PSMA6, PSMA2, PSMA4, PSMA8, PSMA7, PSMA5, PSMA1, PSMA3, PSMB6, PSMB7, PSMB3, PSMB2, PSMB5, PSMB1, PSMB4, 105814731 [PSMA6]) + PSMC2 group (PSMC2, PSMC4, PSMC6, PSMC3, PSMC5, PSMD2, PSMD1, PSMD3, PSMD9, PSMD12, PSMD11, PSMD6, PSMD7, PSMD13, PSMD4, PSMD14, PSMD8, ADRM1, 105817257 [PSMD14])
  APAF1 -> CASP9
  CASP9 -> CASP3
  105807375 [CYC] group (105807375 [CYC], 105810555 [CYC], 105812509 [CYC], 105815609 [CYC]) -> CASP9
  PRNP ... PRNP
  PRNP ... PRNP
  PRNP -> NOTCH1 (indirect effect)
  PRNP -> CAV1/CAV2/CAV3
  CAV1/CAV2/CAV3 -> FYN
  FYN -> PIK3CA group (PIK3CA, PIK3CD, PIK3CB, PIK3R3, PIK3R2, PIK3R1)
  PIK3CA group -> PRKCD
  PRKCD -> the complex of CYBB + 105821044 [CYBA] + NCF1 + NCF2 + RAC1/RAC2 + NCF4
  the complex of CYBB + 105821044 [CYBA] + NCF1 + NCF2 + RAC1/RAC2 + NCF4 -> MAPK1/MAPK3
  the complex of CYBB + 105821044 [CYBA] + NCF1 + NCF2 + RAC1/RAC2 + NCF4 -> Hydrogen peroxide/Superoxide
  MAPK1/MAPK3 -> CREB1 group (CREB1, ATF2, ATF4, CREB3L2, CREB3L1, CREB3L3, CREB3, CREB3L4, ATF6B, 105807372 [CREB5])
  CREB1 group => EGR1
  EGR1 => CCL5
  PRNP -> GSK3B; CSNK2A1/CSNK2A2/CSNK2B
  CSNK2A1/CSNK2A2/CSNK2B -| KIF5A group (KIF5A, KIF5B, KIF5C, KLC4, KLC1, KLC3, KLC2) (phosphorylation)
  GSK3B -| KIF5A group (phosphorylation)

Genes:
  CSNK2A1 (105804919): casein kinase II subunit alpha [K03097; EC 2.7.11.1]
  PSMD6 (105804976): 26S proteasome non-ATPase regulatory subunit 6 [K03037]
  NCF4 (105805171): neutrophil cytosol factor 4 [K08012]
  RAC2 (105805204): ras-related C3 botulinum toxin substrate 2 [K07860]
  ATF4 (105805232): cyclic AMP-dependent transcription factor ATF-4 [K04374]
  NDUFA6 (105805267): NADH dehydrogenase [ubiquinone] 1 alpha subcomplex subunit 6 [K03950]
  CACNA1D (105805290): voltage-dependent L-type calcium channel subunit alpha-1D isoform X1 [K04851]
  GRIN3A (105805390): glutamate receptor ionotropic, NMDA 3A [K05213]
  PPP3R2 (105805391): calcineurin subunit B type 2 [K06268]
  PRKCD (105805862): protein kinase C delta type [K06068; EC 2.7.11.13]
  ATP5F1E (105805900): ATP synthase subunit epsilon, mitochondrial [K02135]
  RAC1 (105805988): ras-related C3 botulinum toxin substrate 1 isoform X1 [K04392]
  PRNP (105806197): major prion protein [K05634]
  NDUFB5 (105806237): NADH dehydrogenase [ubiquinone] 1 beta subcomplex subunit 5, mitochondrial [K03961]
  PIK3CA (105806240): LOW QUALITY PROTEIN: phosphatidylinositol 4,5-bisphosphate 3-kinase catalytic subunit alpha isoform [K00922; EC 2.7.1.153]
  C8B (105806385): complement component C8 beta chain [K03998]
  C8A (105806386): complement component C8 alpha chain [K03997]
  GSK3B (105806400): glycogen synthase kinase-3 beta [K03083; EC 2.7.11.26]
  NDUFS2 (105806434): NADH dehydrogenase [ubiquinone] iron-sulfur protein 2, mitochondrial [K03935; EC 7.1.1.2]
  HSPA6 (105806470): heat shock 70 kDa protein 6 [K03283]
  HSPA5 (105806582): 78 kDa glucose-regulated protein [K09490; EC 5.6.1.10]
  PSMB7 (105806589): proteasome subunit beta type-7 [K02739; EC 3.4.25.1]
  105806701: cytochrome c oxidase subunit 7b [K02271]
  LAMC1 (105806763): laminin subunit gamma-1 [K05635]
  NCF2 (105806792): neutrophil cytosol factor 2 [K08010]
  ATP5PF (105806914): ATP synthase-coupling factor 6, mitochondrial isoform X1 [K02131]
  105807023: cytochrome c oxidase subunit 6a [K02266]
  NCF1 (105807046): neutrophil cytosol factor 1 [K08011]
  105807267: cytochrome c oxidase subunit 5a [K02264]
  105807308: F-type H+-transporting ATPase subunit gamma [K02136]
  105807372: cyclic AMP-responsive element-binding protein 5 isoform X1 [K09047]
  105807375: cytochrome c [K08738]
  KLC4 (105807458): kinesin light chain 4 isoform X1 [K10407]
  PSMD2 (105807577): 26S proteasome non-ATPase regulatory subunit 2 [K03028]
  ITPR2 (105807599): inositol 1,4,5-trisphosphate receptor type 2 [K04959]
  PRKACA (105807940): cAMP-dependent protein kinase catalytic subunit alpha isoform X1 [K04345; EC 2.7.11.11]
  NDUFA7 (105807952): NADH dehydrogenase [ubiquinone] 1 alpha subcomplex subunit 7 [K03951]
  PSMA8 (105808189): proteasome subunit alpha type-7-like [K02731; EC 3.4.25.1]
  105808354: cytochrome c oxidase subunit 5b [K02265]
  CYBB (105808432): NADPH oxidase 2 [K21421; EC 1.-.-.-]
  ATP5F1C (105808520): ATP synthase subunit gamma, mitochondrial [K02136]
  PSMB2 (105808623): proteasome subunit beta type-2 [K02734; EC 3.4.25.1]
  NDUFB4 (105808667): NADH dehydrogenase [ubiquinone] 1 beta subcomplex subunit 4 [K03960]
  TUBA4A (105808789): tubulin alpha-4A chain isoform X1 [K07374]
  ATP5F1A (105808883): ATP synthase subunit alpha, mitochondrial [K02132]
  NDUFB7 (105808983): NADH dehydrogenase [ubiquinone] 1 beta subcomplex subunit 7 [K03963]
  CREB3L2 (105809025): cyclic AMP-responsive element-binding protein 3-like protein 2 [K09048]
  FYN (105809082): tyrosine-protein kinase Fyn isoform X1 [K05703; EC 2.7.10.2]
  BAX (105809316): apoptosis regulator BAX [K02159]
  105809322: cytochrome c oxidase subunit 6b [K02267]
  GRIN2D (105809381): glutamate receptor ionotropic, NMDA 2D [K05212]
  SLC25A31 (105809466): ADP/ATP translocase 4 [K05863]
  NDUFA3 (105809556): NADH dehydrogenase [ubiquinone] 1 alpha subcomplex subunit 3 [K03947]
  105809719: NADH dehydrogenase (ubiquinone) 1 alpha subcomplex subunit 2 [K03946]
  105809747: cytochrome c oxidase subunit 6c [K02268]
  105809797: ubiquinol-cytochrome c reductase subunit 7 [K00417]
  SLC25A4 (105810108): ADP/ATP translocase 1 [K05863]
  CASP3 (105810111): caspase-3 [K02187; EC 3.4.22.56]
  MAPK1 (105810199): mitogen-activated protein kinase 1 [K04371; EC 2.7.11.24]
  105810204: ubiquinol-cytochrome c reductase subunit 9 [K00419]
  EIF2AK3 (105810299): eukaryotic translation initiation factor 2-alpha kinase 3 isoform X1 [K08860; EC 2.7.11.1]
  105810555: cytochrome c [K08738]
  105810742: cytochrome c oxidase subunit 7c [K02272]
  HSPA8 (105810840): heat shock cognate 71 kDa protein [K03283]
  105810895: ubiquinol-cytochrome c reductase core subunit 2 [K00415]
  NDUFAB1 (105810924): acyl carrier protein, mitochondrial [K03955]
  PSMC3 (105811066): 26S protease regulatory subunit 6A [K03065]
  NDUFS3 (105811072): NADH dehydrogenase [ubiquinone] iron-sulfur protein 3, mitochondrial [K03936; EC 7.1.1.2]
  CREB3L1 (105811104): cyclic AMP-responsive element-binding protein 3-like protein 1 [K09048]
  105811110: cytochrome c oxidase subunit 7a [K02270]
  ATP5F1D (105811230): ATP synthase subunit delta, mitochondrial [K02134]
  GRIN3B (105811261): glutamate receptor ionotropic, NMDA 3B [K05214]
  105811286: ubiquinol-cytochrome c reductase subunit 10 [K00420]
  NDUFS7 (105811289): NADH dehydrogenase [ubiquinone] iron-sulfur protein 7, mitochondrial [K03940; EC 7.1.1.2]
  105811799: cytochrome c oxidase subunit 7a [K02270]
  TUBB4A (105811880): tubulin beta-4A chain isoform X1 [K07375]
  NDUFA11 (105811892): NADH dehydrogenase [ubiquinone] 1 alpha subcomplex subunit 11 [K03956]
  CREB3L3 (105811984): cyclic AMP-responsive element-binding protein 3-like protein 3 [K09048]
  EGR1 (105812037): early growth response protein 1 [K09203]
  PPP3R1 (105812112): calcineurin subunit B type 1 [K06268]
  105812168: cytochrome c oxidase subunit 4 [K02263]
  MAPK14 (105812191): mitogen-activated protein kinase 14 [K04441; EC 2.7.11.24]
  MAPK13 (105812227): mitogen-activated protein kinase 13 [K04441; EC 2.7.11.24]
  CAV3 (105812283): caveolin-3 [K12959]
  NDUFS5 (105812318): NADH dehydrogenase [ubiquinone] iron-sulfur protein 5 [K03938]
  PSMA2 (105812491): proteasome subunit alpha type-2 [K02726; EC 3.4.25.1]
  105812509: cytochrome c [K08738]
  105812563: cytochrome b-c1 complex subunit Rieske, mitochondrial [K00411; EC 7.1.1.8]
  KLC1 (105812612): kinesin light chain 1 isoform X1 [K10407]
  MAPK10 (105812700): mitogen-activated protein kinase 10 isoform X1 [K04440; EC 2.7.11.24]
  ITPR1 (105812706): inositol 1,4,5-trisphosphate receptor type 1 isoform X1 [K04958]
  GRIN2A (105813016): glutamate receptor ionotropic, NMDA 2A isoform X1 [K05209]
  NDUFB10 (105813050): NADH dehydrogenase [ubiquinone] 1 beta subcomplex subunit 10 [K03966]
  CSNK2A2 (105813220): casein kinase II subunit alpha' isoform X1 [K03097; EC 2.7.11.1]
  105813404: ubiquinol-cytochrome c reductase cytochrome c1 subunit [K00413]
  PSMD11 (105813564): 26S proteasome non-ATPase regulatory subunit 11 [K03036]
  NDUFV2 (105813610): NADH dehydrogenase [ubiquinone] flavoprotein 2, mitochondrial [K03943; EC 7.1.1.2]
  PSMA5 (105813718): proteasome subunit alpha type-5 [K02729; EC 3.4.25.1]
  CCL5 (105813849): C-C motif chemokine 5 [K12499]
  MAPK12 (105813949): mitogen-activated protein kinase 12 [K04441; EC 2.7.11.24]
  MAPK11 (105813961): mitogen-activated protein kinase 11 isoform X1 [K04441; EC 2.7.11.24]
  PIK3R3 (105814042): phosphatidylinositol 3-kinase regulatory subunit gamma [K02649]
  105814072: ubiquinol-cytochrome c reductase subunit 6 [K00416]
  RYR3 (105814216): ryanodine receptor 3 [K04963]
  PSMB5 (105814447): proteasome subunit beta type-5 [K02737; EC 3.4.25.1]
  C9 (105814532): complement component C9 [K04000]
  C7 (105814548): complement component C7 [K03996]
  C6 (105814561): complement component C6 [K03995]
  105814632: F-type H+-transporting ATPase subunit c [K02128]
  NDUFB2 (105814705): NADH dehydrogenase [ubiquinone] 1 beta subcomplex subunit 2, mitochondrial [K03958]
  105814731: LOW QUALITY PROTEIN: proteasome subunit alpha type-6-like [K02730; EC 3.4.25.1]
  105815072: cytochrome c oxidase subunit 6a [K02266]
  PSMC2 (105815191): 26S protease regulatory subunit 7 [K03061]
  NDUFB1 (105815301): NADH dehydrogenase [ubiquinone] 1 beta subcomplex subunit 1 [K03957]
  105815312: voltage-dependent calcium channel L type alpha-1S [K04857]
  TUBA1A (105815384): tubulin alpha-1A chain isoform X1 [K07374]
  105815399: tubulin alpha chain-like [K07374]
  105815409: tubulin alpha-1C chain [K07374]
  105815498: tubulin alpha-1B chain-like [K07374]
  ATF2 (105815570): cyclic AMP-dependent transcription factor ATF-2 isoform X1 [K04450]
  ATP5MC3 (105815572): ATP synthase F(0) complex subunit C3, mitochondrial [K02128]
  105815609: cytochrome c [K08738]
  C1QA (105815702): complement C1q subcomponent subunit A [K03986]
  C1QC (105815703): complement C1q subcomponent subunit C [K03988]
  C1QB (105815704): complement C1q subcomponent subunit B [K03987]
  ATP5F1B (105815718): ATP synthase subunit beta, mitochondrial [K02133; EC 7.1.2.2]
  NDUFC2 (105815768): NADH dehydrogenase [ubiquinone] 1 subunit C2 [K03968]
  CACNA1C (105815791): voltage-dependent L-type calcium channel subunit alpha-1C isoform X1 [K04850]
  TUBA8 (105815811): tubulin alpha-8 chain [K07374]
  105815885: tubulin alpha chain-like [K07374]
  105815896: translation initiation factor 2 subunit 1 [K03237]
  105815999: mitogen-activated protein kinase 8 [K04440; EC 2.7.11.24]
  VDAC1 (105816029): voltage-dependent anion-selective channel protein 1 [K05862]
  105816045: ubiquinol-cytochrome c reductase subunit 8 [K00418]
  105816062: tubulin beta-1 chain-like isoform X1 [K07375]
  105816214: cytochrome c oxidase subunit 7a [K02270]
  105816235: cytochrome c oxidase subunit 6b [K02267]
  DDIT3 (105816363): DNA damage-inducible transcript 3 protein [K04452]
  KIF5A (105816408): kinesin heavy chain isoform 5A isoform X1 [K10396; EC 5.6.1.3]
  PSMA4 (105816458): proteasome subunit alpha type-4 [K02728; EC 3.4.25.1]
  COXFA4L2 (105816542): NADH dehydrogenase [ubiquinone] 1 alpha subcomplex subunit 4-like 2 [K03948]
  PSMD13 (105816545): 26S proteasome non-ATPase regulatory subunit 13 [K03039]
  GRIN2B (105816683): glutamate receptor ionotropic, NMDA 2B [K05210]
  PSMD1 (105816719): LOW QUALITY PROTEIN: 26S proteasome non-ATPase regulatory subunit 1 [K03032]
  CACNA1F (105816783): voltage-dependent L-type calcium channel subunit alpha-1F isoform X1 [K04853]
  NDUFB11 (105816836): NADH dehydrogenase [ubiquinone] 1 beta subcomplex subunit 11, mitochondrial [K11351]
  NDUFA5 (105817103): NADH dehydrogenase [ubiquinone] 1 alpha subcomplex subunit 5 [K03949]
  CAV1 (105817144): caveolin-1 isoform X1 [K06278]
  CAV2 (105817145): caveolin-2 isoform X1 [K12958]
  105817257: 26S proteasome regulatory subunit N11 [K03030]
  TUBB (105817283): tubulin beta chain [K07375]
  105817554: F-type H+-transporting ATPase subunit gamma [K02136]
  KLC3 (105817696): kinesin light chain 3 [K10407]
  SLC25A5 (105817755): ADP/ATP translocase 2 [K05863]
  ATF6B (105817861): cyclic AMP-dependent transcription factor ATF-6 beta isoform X1 [K09049]
  105817877: heat shock 70 kDa protein 1 [K03283]
  105817878: heat shock 70 kDa protein 1B [K03283]
  HSPA1L (105817879): heat shock 70 kDa protein 1-like [K03283]
  CSNK2B (105817894): casein kinase II subunit beta [K03115]
  TNF (105817905): tumor necrosis factor isoform X1 [K03156]
  ATP5MC2 (105817968): ATP synthase F(0) complex subunit C2, mitochondrial [K02128]
  COX7A2L (105817990): cytochrome c oxidase subunit 7a [K02270]
  NDUFA13 (105818168): NADH dehydrogenase [ubiquinone] 1 alpha subcomplex subunit 13 [K11353]
  PIK3R2 (105818191): phosphatidylinositol 3-kinase regulatory subunit beta [K02649]
  PSMA1 (105818236): proteasome subunit alpha type-1 [K02725; EC 3.4.25.1]
  ADRM1 (105818541): proteasomal ubiquitin receptor ADRM1 [K06691]
  PSMA7 (105818550): proteasome subunit alpha type-7 [K02731; EC 3.4.25.1]
  NOTCH1 (105818640): neurogenic locus notch homolog protein 1 [K02599]
  TUBB4B (105818686): tubulin beta-4B chain [K07375]
  C8G (105818693): complement component C8 gamma chain isoform X1 [K03999]
  GRIN1 (105818713): glutamate receptor ionotropic, NMDA 1 isoform X1 [K05208]
  KIF5B (105818745): kinesin-1 heavy chain [K10396; EC 5.6.1.3]
  NDUFC1 (105818751): NADH dehydrogenase [ubiquinone] 1 subunit C1, mitochondrial [K03967]
  105819043: cytochrome c oxidase subunit 8 [K02273]
  NDUFS4 (105819128): NADH dehydrogenase [ubiquinone] iron-sulfur protein 4, mitochondrial [K03937]
  NDUFB3 (105819421): NADH dehydrogenase [ubiquinone] 1 beta subcomplex subunit 3 [K03959]
  PSMD14 (105819542): LOW QUALITY PROTEIN: 26S proteasome non-ATPase regulatory subunit 14 [K03030]
  105819624: tubulin alpha-8 chain-like [K07374]
  VDAC3 (105819681): voltage-dependent anion-selective channel protein 3 [K15041]
  EIF2S1 (105819858): eukaryotic translation initiation factor 2 subunit 1 [K03237]
  CREB3 (105820021): cyclic AMP-responsive element-binding protein 3 [K09048]
  TUBB1 (105820072): tubulin beta-1 chain isoform X1 [K07375]
  IL1A (105820319): interleukin-1 alpha [K04383]
  IL1B (105820326): interleukin-1 beta [K04519]
  SLC25A6 (105820356): ADP/ATP translocase 3 [K05863]
  PSMD12 (105820430): 26S proteasome non-ATPase regulatory subunit 12 [K03035]
  RYR1 (105820495): ryanodine receptor 1 [K04961]
  PSMD8 (105820583): 26S proteasome non-ATPase regulatory subunit 8 [K03031]
  PSMC4 (105820609): 26S protease regulatory subunit 6B [K03063]
  NDUFB6 (105820631): NADH dehydrogenase [ubiquinone] 1 beta subcomplex subunit 6 [K03962]
  105820645: tubulin beta-3 chain isoform X1 [K07375]
  ATP5PO (105820827): ATP synthase subunit O, mitochondrial [K02137]
  SOD1 (105820831): superoxide dismutase [Cu-Zn] [K04565; EC 1.15.1.1]
  105821044: cytochrome b-245, alpha polypeptide [K08009]
  PSMA6 (105821498): proteasome subunit alpha type-6 [K02730; EC 3.4.25.1]
  PPP3CA (105821611): serine/threonine-protein phosphatase 2B catalytic subunit alpha isoform [K04348; EC 3.1.3.16]
  ITPR3 (105821681): inositol 1,4,5-trisphosphate receptor type 3 [K04960]
  PSMB4 (105821892): proteasome subunit beta type-4 [K02736; EC 3.4.25.1]
  CREB3L4 (105821904): cyclic AMP-responsive element-binding protein 3-like protein 4 [K09048]
  PSMD4 (105821915): 26S proteasome non-ATPase regulatory subunit 4 isoform X1 [K03029]
  ATP5PB (105822085): ATP synthase F(0) complex subunit B1, mitochondrial [K02127]
  SDHD (105822197): succinate dehydrogenase [ubiquinone] cytochrome b small subunit, mitochondrial [K00237]
  NCAM1 (105822247): neural cell adhesion molecule 1 isoform X1 [K06491]
  PSMB1 (105822336): proteasome subunit beta type-1 [K02732; EC 3.4.25.1]
  IL6 (105822445): interleukin-6 [K05405]
  KIF5C (105822459): kinesin heavy chain isoform 5C [K10396; EC 5.6.1.3]
  PSMB6 (105822845): proteasome subunit beta type-6 [K02738; EC 3.4.25.1]
  NDUFV3 (105822913): NADH dehydrogenase [ubiquinone] flavoprotein 3, mitochondrial isoform X1 [K03944]
  SDHA (105823056): succinate dehydrogenase [ubiquinone] flavoprotein subunit, mitochondrial isoform X1 [K00234; EC 1.3.5.1]
  RYR2 (105823069): LOW QUALITY PROTEIN: ryanodine receptor 2 [K04962]
  MAPK3 (105823104): mitogen-activated protein kinase 3 [K04371; EC 2.7.11.24]
  PSMD7 (105823339): 26S proteasome non-ATPase regulatory subunit 7 [K03038]
  NDUFB9 (105823587): NADH dehydrogenase [ubiquinone] 1 beta subcomplex subunit 9 [K03965]
  MAPK9 (105823643): mitogen-activated protein kinase 9 isoform X1 [K04440; EC 2.7.11.24]
  PRKACB (105823839): cAMP-dependent protein kinase catalytic subunit beta isoform X1 [K04345; EC 2.7.11.11]
  NDUFS1 (105823905): NADH-ubiquinone oxidoreductase 75 kDa subunit, mitochondrial [K03934; EC 7.1.1.2]
  CREB1 (105823945): cyclic AMP-responsive element-binding protein 1 [K05870]
  PSMC5 (105823955): 26S protease regulatory subunit 8 [K03066]
  105823972: cytochrome c oxidase subunit 4 [K02263]
  NDUFA2 (105824035): NADH dehydrogenase [ubiquinone] 1 alpha subcomplex subunit 2 [K03946]
  NDUFS6 (105824114): NADH dehydrogenase [ubiquinone] iron-sulfur protein 6, mitochondrial [K03939]
  PSMD3 (105824126): 26S proteasome non-ATPase regulatory subunit 3 [K03033]
  NDUFB8 (105824308): NADH dehydrogenase [ubiquinone] 1 beta subcomplex subunit 8, mitochondrial [K03964]
  105824355: ubiquinol-cytochrome c reductase core subunit 1 [K00414]
  ATP5MC1 (105824734): ATP synthase F(0) complex subunit C1, mitochondrial [K02128]
  GRIN2C (105824768): glutamate receptor ionotropic, NMDA 2C [K05211]
  ATP5PD (105824794): ATP synthase subunit d, mitochondrial [K02138]
  PSMB3 (105824812): proteasome subunit beta type-3 [K02735; EC 3.4.25.1]
  SDHB (105824864): succinate dehydrogenase [ubiquinone] iron-sulfur subunit, mitochondrial [K00235; EC 1.3.5.1]
  PIK3CD (105824997): phosphatidylinositol 4,5-bisphosphate 3-kinase catalytic subunit delta isoform [K00922; EC 2.7.1.153]
  CASP9 (105825008): caspase-9 [K04399; EC 3.4.22.62]
  PPP3CC (105825283): serine/threonine-protein phosphatase 2B catalytic subunit gamma isoform [K04348; EC 3.1.3.16]
  PPIF (105825486): peptidyl-prolyl cis-trans isomerase F, mitochondrial isoform X1 [K09565; EC 5.2.1.8]
  VDAC2 (105825488): voltage-dependent anion-selective channel protein 2 isoform X1 [K15040]
  PPP3CB (105825498): serine/threonine-protein phosphatase 2B catalytic subunit beta isoform isoform X1 [K04348; EC 3.1.3.16]
  MCU (105825513): calcium uniporter protein, mitochondrial isoform X1 [K20858]
  NDUFA10 (105825547): NADH dehydrogenase [ubiquinone] 1 alpha subcomplex subunit 10, mitochondrial [K03954]
  PSMD9 (105825671): 26S proteasome non-ATPase regulatory subunit 9 isoform X1 [K06693]
  PSMC6 (105825847): 26S protease regulatory subunit 10B [K03064]
  PSMA3 (105825876): proteasome subunit alpha type-3 [K02727; EC 3.4.25.1]
  APAF1 (105826075): apoptotic protease-activating factor 1 [K02084]
  NDUFA12 (105826090): NADH dehydrogenase [ubiquinone] 1 alpha subcomplex subunit 12 [K11352]
  105826139: voltage-dependent calcium channel N type alpha-1B [K04849]
  105826189: cytochrome c oxidase subunit 7b [K02271]
  NDUFA1 (105826272): NADH dehydrogenase [ubiquinone] 1 alpha subcomplex subunit 1 [K03945]
  C5 (105826411): complement C5 [K03994]
  NDUFA8 (105826451): NADH dehydrogenase [ubiquinone] 1 alpha subcomplex subunit 8 [K03952]
  PIK3CB (105826540): phosphatidylinositol 4,5-bisphosphate 3-kinase catalytic subunit beta isoform [K00922; EC 2.7.1.153]
  PIK3R1 (105826612): phosphatidylinositol 3-kinase regulatory subunit alpha isoform X1 [K02649]
  TUBAL3 (105826892): tubulin alpha chain-like 3 [K07374]
  105826943: voltage-dependent calcium channel L type alpha-1S [K04857]
  105827242: tubulin beta chain-like isoform X1 [K07375]
  BAD (105827296): bcl2-associated agonist of cell death [K02158]
  STIP1 (105827305): stress-induced-phosphoprotein 1 [K09553]
  NDUFV1 (105827373): NADH dehydrogenase [ubiquinone] flavoprotein 1, mitochondrial [K03942; EC 7.1.1.2]
  KLC2 (105827391): kinesin light chain 2 [K10407]
  NDUFS8 (105827413): NADH dehydrogenase [ubiquinone] iron-sulfur protein 8, mitochondrial isoform X1 [K03941; EC 7.1.1.2]
  105827532: succinate dehydrogenase (ubiquinone) membrane anchor subunit [K00237]
  105827580: cytochrome c oxidase subunit 4 [K02263]
  COX2 (6458115): cytochrome c oxidase subunit II [K02261]
  ATP8 (6458116): ATP synthase F0 subunit 8 [K02125]
  ND4L (6458117): NADH dehydrogenase subunit 4L [K03882; EC 7.1.1.2]
  ND1 (6458118): NADH dehydrogenase subunit 1 [K03878; EC 7.1.1.2]
  ND6 (6458119): NADH dehydrogenase subunit 6 [K03884; EC 7.1.1.2]
  ND3 (6458120): NADH dehydrogenase subunit 3 [K03880; EC 7.1.1.2]
  ND2 (6458121): NADH dehydrogenase subunit 2 [K03879; EC 7.1.1.2]
  CYTB (6458122): cytochrome b [K00412]
  ATP6 (6458123): ATP synthase F0 subunit 6 [K02126]
  COX3 (6458124): cytochrome c oxidase subunit III [K02262]
  COX1 (6458125): cytochrome c oxidase subunit I [K02256; EC 7.1.1.9]
  ND5 (6458126): NADH dehydrogenase subunit 5 [K03883; EC 7.1.1.2]
  ND4 (6458127): NADH dehydrogenase subunit 4 [K03881; EC 7.1.1.2]

Compounds on the reference map, across all species:
Hydrogen peroxide; Calcium cation; 3',5'-Cyclic AMP; Superoxide; Corticosterone

This pathway is Prion disease - Propithecus coquereli (Coquerel's sifaka).
KEGG pathway pcoq05020
Class: Human Diseases > Neurodegenerative disease

Prion diseases, also termed transmissible spongiform encephalopathies (TSEs), are a group of fatal neurodegenerative diseases that affect humans and a number of other animal species. The etiology of these diseases is thought to be associated with the conversion of a normal protein, PrPC, into an infectious, pathogenic form, PrPSc. The conversion is induced by prion infections (for example, variant Creutzfeldt-Jakob disease (vCJD), iatrogenic CJD, Kuru), mutations (familial CJD, Gerstmann-Straussler-Scheinker syndrome, fatal familial insomnia (FFI)) or unknown factors (sporadic CJD (sCJD)), and is thought to occur after PrPC has reached the plasma membrane or is re-internalized for degradation. The PrPSc form shows greater protease resistance than PrPC and accumulates in affected individuals, often in the form of extracellular plaques. Pathways that may lead to neuronal death comprise oxidative stress, regulated activation of complement, ubiquitin-proteasome and endosomal-lysosomal systems, synaptic alterations and dendritic atrophy, corticosteroid response, and endoplasmic reticulum stress. In addition, the conformational transition could lead to the lost of a beneficial activity of the natively folded protein, PrPC.

Diseases:
  Prion disease (H00061)

Related pathways:
  Oxidative phosphorylation; Proteasome; Calcium signaling pathway; Autophagy - animal; Protein processing in endoplasmic reticulum; Lysosome; Endocytosis; Apoptosis; Notch signaling pathway; Complement and coagulation cascades; TNF signaling pathway
